L-tryptophan biosynthesis in Arsenicitalea aurantiaca

Class: Amino-acid biosynthesis. Proteins placed by automatic annotation (unreviewed entries).

Sub-pathway: L-tryptophan from chorismate
Step 1 of 5: anthranilate synthase (EC 4.1.3.27). Genes: trpE (EMQ25_06295, A0A433XGZ9)
  chorismate + L-glutamine = anthranilate + pyruvate + L-glutamate + H(+) [RHEA:21732]
Step 2 of 5: anthranilate phosphoribosyltransferase (EC 2.4.2.18). Genes: trpD (EMQ25_06285, A0A433XFB4)
  N-(5-phospho-beta-D-ribosyl)anthranilate + diphosphate = 5-phospho-alpha-D-ribose 1-diphosphate + anthranilate [RHEA:11768]
Step 3 of 5: phosphoribosylanthranilate isomerase (EC 5.3.1.24). Genes: trpF (EMQ25_13440, A0A433X8C3)
  N-(5-phospho-beta-D-ribosyl)anthranilate = 1-(2-carboxyphenylamino)-1-deoxy-D-ribulose 5-phosphate [RHEA:21540]
Step 4 of 5: indole-3-glycerol-phosphate synthase (EC 4.1.1.48). Genes: trpC (EMQ25_06280, A0A433XF68)
  1-(2-carboxyphenylamino)-1-deoxy-D-ribulose 5-phosphate + H(+) = (1S,2R)-1-C-(indol-3-yl)glycerol 3-phosphate + CO2 + H2O [RHEA:23476]
Step 5 of 5: tryptophan synthase (EC 4.2.1.20). Genes: trpA (EMQ25_13455, A0A433X898), trpB (EMQ25_13445, A0A433X8N6)
  (1S,2R)-1-C-(indol-3-yl)glycerol 3-phosphate + L-serine = D-glyceraldehyde 3-phosphate + L-tryptophan + H2O [RHEA:10532]
